Protein homeostasis > ubiquitin-proteasome system > ubiquitin-fold protein conjugation > Cullin-based ubiquitylation complexes > CUL4-DDB1 E3 ubiquitin ligase complexes > core adapter component DDB1
Eragrostis curvula, MapMan bin assignment (PLAZA 5.0)

Identifier: 19.2.2.8.3.2
Parent bin: Protein homeostasis > ubiquitin-proteasome system > ubiquitin-fold protein conjugation > Cullin-based ubiquitylation complexes > CUL4-DDB1 E3 ubiquitin ligase complexes

Genes assigned to this bin (2):
- EJB05_52596
- EJB05_55634
